Organism: Exiguobacterium sibiricum 255-15, genome GCF_000019905.1 (Bacilli); 1 of 7 orthologous groups of one pathway present.

- DotG, Type IVB secretion/DNA transfer system protein DotG/IcmE, contains pentapeptide repeats (COG1357): EXIG_RS02345 (WP_012369330.1, 215 aa), EXIG_RS13640 (WP_012371549.1, 263 aa)
Not found in this genome: DotC (COG6034), DotD (COG6035), DotE (COG6036), DotF (COG6037), DotH (COG6038), DotN (COG6039)

Pathway or system: Type IVB secretion/DNA transfer system.
